# Phytohormone action > strigolactone > perception and signal transduction > signal modulator (SMXL)

Organism: Vanilla planifolia
Source: MapMan bin assignment (PLAZA 5.0)

Genes assigned to this bin (6):
HPP92_010475, HPP92_013472, HPP92_017394, HPP92_019006, HPP92_023069, HPP92_023741

Identifier: 11.9.2.3
Parent bin: Phytohormone action > strigolactone > perception and signal transduction
